# ABC transporters - Tessaracoccus lacteus
KEGG pathway tls02010
Organism: Tessaracoccus lacteus (Prokaryotes > Bacteria > Actinomycetota > Tessaracoccus)
Projected from a reference pathway through KEGG orthologs, so not all of it need apply to this organism.
Only part of this genome's gene assignments is listed here.
Class: Environmental Information Processing > Membrane transport

Interactions and regulation (reference wiring, genes placed by orthology)
Key: -> activation, -| inhibition, => induced expression, =| repressed expression, --- binding, -+- dissociation, ..> indirect effect, -/- lost interaction, ... state change.
Orthophosphate is linked to the complex of pstB + pstA + pstC + pstS (relation type not given)
L-Glutamine is linked to the complex of QH948_01245 [glnQ] + QH948_01250 [glnH] (relation type not given)
Teichoic acid is linked to the complex of QH948_12900 [tagH]/QH948_13130 [tagH] + QH948_12905 [tagG]/QH948_13135 [tagG] (relation type not given)
Lipo-oligosaccharide is linked to the complex of QH948_02195 [nodI] + QH948_02200 [nodJ]/QH948_02205 [nodJ] (relation type not given)
Thiamine is linked to the complex of QH948_02525 [thiQ] + QH948_02530 [thiP] + QH948_02535 [thiB] (relation type not given)
L-Glutamate is linked to the complex of QH948_02995 [gluA] + QH948_02980 [gluD] + QH948_02985 [gluC] + QH948_02990 [gluB] (relation type not given)
Maltose/Maltodextrin is linked to the complex of ugpC + QH948_02795 [malF] + QH948_02800 [malE] (relation type not given)
Betaine/Choline/L-Proline is linked to the complex of QH948_06065 [opuA] + QH948_06070 [opuBD]/QH948_06075 [opuBD] + QH948_06080 [opuC] (relation type not given)
Galactose oligosaccharide/Cyclomaltodextrin/Maltodextrin is linked to the complex of ugpC + QH948_02790 [ganQ] (relation type not given)
L-Valine/L-Leucine/L-Isoleucine is linked to the complex of QH948_08010 [livF]/QH948_11220 [livF] + QH948_08015 [livG]/QH948_11215 [livG] + QH948_08020 [livM]/QH948_11210 [livM] + QH948_08025 [livH]/QH948_11205 [livH] + QH948_08030 [livK]/QH948_11225 [livK] (relation type not given)
Melibiose/Raffinose/Isomaltotriose is linked to the complex of ugpC + QH948_02860 [msmG] group (QH948_02860 [msmG], QH948_05495 [msmG], QH948_09255 [msmG], QH948_13350 [msmG]) + QH948_02855 [msmF] group (QH948_02855 [msmF], QH948_05490 [msmF], QH948_09260 [msmF], QH948_13355 [msmF]) + QH948_02850 [msmE] group (QH948_02850 [msmE], QH948_05485 [msmE], QH948_09265 [msmE], QH948_13360 [msmE]) (relation type not given)
Lactose/L-Arabinose is linked to the complex of QH948_04515 [lacG] + QH948_04510 [lacF] + QH948_04505 [lacE] (relation type not given)
Mannitol/D-Sorbitol is linked to ugpC (relation type not given)
D-Methionine is linked to the complex of QH948_01945 [metN] + QH948_01940 [metI] + QH948_01935 [metQ] (relation type not given)
Sucrose/Maltose/alpha,alpha-Trehalose is linked to the complex of QH948_06770 [aglE] + ugpC + QH948_06760 [aglG] + QH948_06765 [aglF] (relation type not given)
N-Acetyl-D-glucosamine is linked to ngcE (relation type not given)
Glutathione is linked to the complex of QH948_10415 [gsiD] + QH948_10420 [gsiC] + QH948_10425 [gsiB] (relation type not given)
Cellobiose is linked to the complex of ugpC + QH948_09800 [cebG] + QH948_09795 [cebF] + QH948_09790 [cebE] (relation type not given)
alpha-1,5-L-Arabinobiose/alpha-1,5-L-Arabinotriose/alpha-1,5-L-Arabinotetraose is linked to ugpC (relation type not given)
Chitobiose is linked to the complex of QH948_07395 [dasC] + QH948_07400 [dasB] + QH948_07405 [dasA] + ugpC (relation type not given)
Coelichelin/Fe-enterobactin is linked to the complex of QH948_12255 [desE]/QH948_05810 [fagD] + QH948_05815 [fepD]/QH948_12270 [fepD] + QH948_05825 [fepC]/QH948_12260 [fepC] + QH948_05820 [fepG]/QH948_12265 [fepG] (relation type not given)
D-Glucose/D-Mannose is linked to ugpC (relation type not given)
Adenosine/Inosine/Uridine is linked to the complex of QH948_10150 [bmpA] + QH948_10135 [nupC] + QH948_10145 [nupA] + QH948_10140 [nupB] (relation type not given)
Zinc cation is linked to the complex of QH948_05785 [znuC] + QH948_05780 [znuB] + QH948_05790 [znuA] (relation type not given)
D-Xylose is linked to QH948_11960 [xylG] (relation type not given)
AI-2/D-Ribose/D-Xylose is linked to the complex of QH948_00615 [rbsA]/QH948_12015 [rbsA] + QH948_00620 [rbsC]/QH948_12010 [rbsC] + QH948_00610 [rbsB]/QH948_12005 [rbsB] (relation type not given)
D-Galactofuranose is linked to the complex of QH948_03980 [ytfQ] + QH948_03975 [ytfR]/QH948_03985 [ytfR] + QH948_03990 [ytfT]/QH948_03995 [ytfT] (relation type not given)
Cobalt ion is linked to the complex of cbiQ + QH948_08315 [cbiM] + QH948_08300 [cbiO] + QH948_08310 [cbiN] (relation type not given)
Nickel is linked to the complex of cbiQ + QH948_08315 [cbiM] + QH948_08300 [cbiO] (relation type not given)
Biotin is linked to the complex of QH948_04810 [bioN] + QH948_04805 [bioM] + QH948_04800 [bioY] (relation type not given)
D-Rhamnose is linked to the complex of QH948_13920 [rhaT] + QH948_13910 [rhaQ] + QH948_13915 [rhaP] + rhaS (relation type not given)
Biotin is linked to the complex of QH948_10390 [ecfT] + QH948_04800 [bioY] (relation type not given)

Genes
QH948_08015: ABC transporter ATP-binding protein [K01995]
QH948_11215: ABC transporter ATP-binding protein [K01995]
QH948_08010: ABC transporter ATP-binding protein [K01996]
QH948_11220: ABC transporter ATP-binding protein [K01996]
QH948_08025: branched-chain amino acid ABC transporter permease [K01997]
QH948_11205: branched-chain amino acid ABC transporter permease [K01997]
QH948_08020: branched-chain amino acid ABC transporter permease [K01998]
QH948_11210: branched-chain amino acid ABC transporter permease [K01998]
QH948_08030: ABC transporter substrate-binding protein [K01999]
QH948_11225: ABC transporter substrate-binding protein [K01999]
QH948_08300: ATP-binding cassette domain-containing protein [K02006]
QH948_08315: energy-coupling factor ABC transporter permease [K02007]
cbiQ (QH948_08305): (GenBank) cobalt ECF transporter T component CbiQ [K02008]
QH948_08310: energy-coupling factor ABC transporter substrate-binding protein [K02009]
pstB (QH948_02725): (GenBank) phosphate ABC transporter ATP-binding protein PstB [K02036; EC 7.3.2.1]
pstC (QH948_02735): (GenBank) phosphate ABC transporter permease subunit PstC [K02037]
pstA (QH948_02730): (GenBank) phosphate ABC transporter permease PstA [K02038]
pstS (QH948_02740): (GenBank) phosphate ABC transporter substrate-binding protein PstS [K02040]
QH948_02525: ABC transporter ATP-binding protein [K02062; EC 7.6.2.15]
QH948_02530: iron ABC transporter permease [K02063]
QH948_02535: thiamine ABC transporter substrate-binding protein [K02064]
QH948_01945: ATP-binding cassette domain-containing protein [K02071]
QH948_01940: methionine ABC transporter permease [K02072]
QH948_01935: MetQ/NlpA family ABC transporter substrate-binding protein [K02073]
QH948_04800: biotin transporter BioY [K03523]
QH948_06080: ABC transporter substrate-binding protein [K05845]
QH948_06070: ABC transporter permease subunit [K05846]
QH948_06075: ABC transporter permease subunit [K05846]
QH948_06065: ATP-binding cassette domain-containing protein [K05847; EC 7.6.2.9]
QH948_10150: BMP family ABC transporter substrate-binding protein [K07335]
QH948_12905: ABC transporter permease [K09692]
QH948_13135: ABC transporter permease [K09692]
QH948_12900: ATP-binding cassette domain-containing protein [K09693; EC 7.5.2.4]
QH948_13130: ATP-binding cassette domain-containing protein [K09693; EC 7.5.2.4]
QH948_02200: ABC transporter permease [K09694]
QH948_02205: ABC transporter permease [K09694]
QH948_02195: ATP-binding cassette domain-containing protein [K09695]
ftsX (QH948_06190): (GenBank) permease-like cell division protein FtsX [K09811]
ftsE (QH948_06185): (GenBank) cell division ATP-binding protein FtsE [K09812]
QH948_05790: metal ABC transporter substrate-binding protein [K09815]
QH948_05780: metal ABC transporter permease [K09816]
QH948_05785: ATP-binding cassette domain-containing protein [K09817; EC 7.2.2.20]
QH948_02990: glutamate ABC transporter substrate-binding protein [K10005]
QH948_02985: amino acid ABC transporter permease [K10006]
QH948_02980: amino acid ABC transporter permease [K10007]
QH948_02995: amino acid ABC transporter ATP-binding protein [K10008; EC 7.4.2.1]
QH948_01250: amino acid ABC transporter substrate-binding protein/permease [K10036]
QH948_01245: amino acid ABC transporter ATP-binding protein [K10038; EC 7.4.2.1]
QH948_02800: extracellular solute-binding protein [K10108]
QH948_02795: ABC transporter permease subunit [K10109]
ugpC (QH948_11740): (GenBank) sn-glycerol-3-phosphate ABC transporter ATP-binding protein UgpC [K10112; EC 7.5.2.-]
QH948_02850: extracellular solute-binding protein [K10117]
QH948_05485: extracellular solute-binding protein [K10117]
QH948_09265: extracellular solute-binding protein [K10117]
QH948_13360: extracellular solute-binding protein [K10117]
QH948_02855: sugar ABC transporter permease [K10118]
QH948_05490: sugar ABC transporter permease [K10118]
QH948_09260: sugar ABC transporter permease [K10118]
QH948_13355: sugar ABC transporter permease [K10118]
QH948_02860: carbohydrate ABC transporter permease [K10119]
QH948_05495: carbohydrate ABC transporter permease [K10119]
QH948_09255: carbohydrate ABC transporter permease [K10119]
QH948_13350: carbohydrate ABC transporter permease [K10119]
QH948_04505: extracellular solute-binding protein [K10188]
QH948_04510: sugar ABC transporter permease [K10189]
QH948_04515: carbohydrate ABC transporter permease [K10190]
ngcE (QH948_12610): (GenBank) N-acetylglucosamine/diacetylchitobiose ABC transporter substrate-binding protein [K10200]
QH948_06770: ABC transporter substrate-binding protein [K10232]
QH948_06765: sugar ABC transporter permease [K10233]
QH948_06760: carbohydrate ABC transporter permease [K10234]
QH948_09790: ABC transporter substrate-binding protein [K10240]
QH948_09795: sugar ABC transporter permease [K10241]
QH948_09800: carbohydrate ABC transporter permease [K10242]
QH948_00610: sugar ABC transporter substrate-binding protein [K10439]
QH948_12005: ABC transporter substrate-binding protein [K10439]
QH948_00620: ABC transporter permease [K10440]
QH948_12010: ABC transporter permease [K10440]
QH948_00615: sugar ABC transporter ATP-binding protein [K10441; EC 7.5.2.7]
QH948_12015: sugar ABC transporter ATP-binding protein [K10441; EC 7.5.2.7]
QH948_11960: ATP-binding cassette domain-containing protein [K10545; EC 7.5.2.10]
chvE (QH948_01090): (GenBank) sugar ABC transporter substrate-binding protein [K10546]
chvE (QH948_11980): (GenBank) sugar ABC transporter substrate-binding protein [K10546]
gguB (QH948_01080): (GenBank) sugar ABC transporter permease [K10547]
gguB (QH948_11975): (GenBank) sugar ABC transporter permease [K10547]
gguA (QH948_01085): (GenBank) sugar ABC transporter ATP-binding protein [K10548; EC 7.5.2.-]
gguA (QH948_11970): (GenBank) sugar ABC transporter ATP-binding protein [K10548; EC 7.5.2.-]
rhaS (QH948_13905): (GenBank) rhamnose ABC transporter substrate-binding protein [K10559]
QH948_13915: ABC transporter permease [K10560]
QH948_13910: ABC transporter permease [K10561]
QH948_13920: sugar ABC transporter ATP-binding protein [K10562; EC 7.5.2.-]
QH948_03975: sugar ABC transporter ATP-binding protein [K10820; EC 7.5.2.9]
QH948_03985: sugar ABC transporter ATP-binding protein [K10820; EC 7.5.2.9]
QH948_10425: ABC transporter family substrate-binding protein [K13889]
QH948_10420: ABC transporter permease [K13890]
QH948_10415: ABC transporter permease [K13891]
QH948_02790: sugar ABC transporter permease [K15772]
cydC (QH948_01570): (GenBank) thiol reductant ABC exporter subunit CydC [K16012]
QH948_04810: CbiQ family ECF transporter T component [K16783]
QH948_04805: ABC transporter ATP-binding protein [K16784; EC 7.6.2.-]
QH948_10390: CbiQ family ECF transporter T component [K16785]
QH948_07405: extracellular solute-binding protein [K17329]
QH948_07400: sugar ABC transporter permease [K17330]
QH948_07395: carbohydrate ABC transporter permease [K17331]
QH948_01620: ABC transporter ATP-binding protein [K18887]
QH948_01615: ABC transporter ATP-binding protein [K18888]
QH948_05815: iron chelate uptake ABC transporter family permease subunit [K23186]
QH948_12270: iron ABC transporter permease [K23186]
QH948_05820: iron chelate uptake ABC transporter family permease subunit [K23187]
QH948_12265: iron ABC transporter permease [K23187]
QH948_05825: ABC transporter ATP-binding protein [K23188; EC 7.2.2.17, 7.2.2.-]
QH948_12260: ABC transporter ATP-binding protein [K23188; EC 7.2.2.17, 7.2.2.-]
QH948_03980: ABC transporter substrate-binding protein [K23508]
QH948_03990: ABC transporter permease [K23509]
QH948_03995: sugar ABC transporter permease [K23509]
QH948_10140: ABC transporter permease [K23535]
QH948_10135: ABC transporter permease [K23536]
QH948_10145: ABC transporter ATP-binding protein [K23537]
QH948_05810: iron-siderophore ABC transporter substrate-binding protein [K25286]
QH948_12255: ABC transporter substrate-binding protein [K25287]
